Amino acid metabolism > biosynthesis > glutamate family > glutamate-derived amino acids > ornithine > N2-acetylornithine deacetylase
Glycine max, MapMan bin assignment (PLAZA 5.0)

Identifier: 4.1.1.1.1.6
Parent bin: Amino acid metabolism > biosynthesis > glutamate family > glutamate-derived amino acids > ornithine

Genes assigned to this bin (2):
- LOC100814676 (acetylornithine deacetylase)
- Glyma.01G198600
